Organism: Parahaemophilus pittmaniae. Proteins placed by automatic annotation (unreviewed entries).

Other members. Genes: purR (NCTC13335_01803, A0A377J0V0)

Pathway: purine nucleotide biosynthesis (purine metabolism) in Parahaemophilus pittmaniae.
